A KEGG organism pathway
Organism: Paenibacillus kyungheensis (Prokaryotes > Bacteria > Bacilli > Paenibacillus)
The steps and any description are KEGG's general ones. This genome's genes are matched to them by orthology.
Only part of this genome's gene assignments is listed here.

Genes
  ligA (PQ456_19465): NAD-dependent DNA ligase LigA [K01972; EC 6.5.1.2]
  dnaB (PQ456_22805): replicative DNA helicase [K02314; EC 5.6.2.3]
  dnaG (PQ456_15570): DNA primase [K02316; EC 2.7.7.101]
  polA (PQ456_07355): DNA polymerase I [K02335; EC 2.7.7.7]
  PQ456_07265: DNA polymerase III subunit alpha [K02337; EC 2.7.7.7]
  dnaN (PQ456_22935): DNA polymerase III subunit beta [K02338; EC 2.7.7.7]
  holA (PQ456_15740): DNA polymerase III subunit delta [K02340; EC 2.7.7.7]
  holB (PQ456_00080): DNA polymerase III subunit delta' [K02341; EC 2.7.7.7]
  PQ456_07215: 3'-5' exonuclease [K02342; EC 2.7.7.7]
  PQ456_07835: exonuclease domain-containing protein [K02342; EC 2.7.7.7]
  dnaX (PQ456_00505): DNA polymerase III subunit gamma/tau [K02343; EC 2.7.7.7]
  ssb (PQ456_22840): single-strand DNA-binding protein [K03111]
  PQ456_04930: ribonuclease H family protein [K03469; EC 3.1.26.4]
  PQ456_08620: ribonuclease HII [K03470; EC 3.1.26.4]
  PQ456_08955: PolC-type DNA polymerase III [K03763; EC 2.7.7.7]

Name of this pathway: DNA replication - Paenibacillus kyungheensis
KEGG pathway pka03030
Class: Genetic Information Processing > Replication and repair

A complex network of interacting proteins and enzymes is required for DNA replication. Generally, DNA replication follows a multistep enzymatic pathway. At the DNA replication fork, a DNA helicase (DnaB or MCM complex) precedes the DNA synthetic machinery and unwinds the duplex parental DNA in cooperation with the SSB or RPA. On the leading strand, replication occurs continuously in a 5 to 3 direction, whereas on the lagging strand, DNA replication occurs discontinuously by synthesis and joining of short Okazaki fragments. In prokaryotes, the leading strand replication apparatus consists of a DNA polymerase (pol III core), a sliding clamp (beta), and a clamp loader (gamma delta complex). The DNA primase (DnaG) is needed to form RNA primers. Normally, during replication of the lagging-strand DNA template, an RNA primer is removed either by an RNase H or by the 5 to 3 exonuclease activity of DNA pol I, and the DNA ligase joins the Okazaki fragments. In eukaryotes, three DNA polymerases (alpha, delta, and epsilon) have been identified. DNA primase forms a permanent complex with DNA polymerase alpha. PCNA and RFC function as a clamp and a clamp loader. FEN 1 and RNase H1 remove the RNA from the Okazaki fragments and DNA ligase I joins the DNA.
